Chlorocyclohexane and chlorobenzene degradation in Arabidopsis lyrata subsp. lyrata
Subsystem of Path2Models BMID000000141464, a genome-scale metabolic model of Arabidopsis lyrata subsp. lyrata. It holds 2 reactions and 1 gene.
The model assigns no subsystems; reactions are grouped by the KEGG pathway of their KEGG reaction, so a group may be only a fragment of its pathway. Arrows are two-way because the pipeline did not curate directions.

1. 4-carboxymethylenebut-2-en-4-olide lactonohydrolase (MNXR60296_i), EC 3.1.1.45
   H2O + 2,5-dichloro-trans-dienelactone ⇌ H(+) + 2,5-dichloro-4-oxohex-2-enedioate(2-)  (intracellular)
   Genes: LOC9317298 [ARALYDRAFT_320991]

2. R05511 (MNXR16163_i), EC 3.1.1.45
   H2O + cis-2-chloro-4-carboxylatomethylenebut-2-en-1,4-olide ⇌ H(+) + 2-chloromaleylacetate  (intracellular)
   Genes: LOC9317298 [ARALYDRAFT_320991]